Organism: Tropicimonas isoalkanivorans. Proteins placed by automatic annotation (unreviewed entries).

Sub-pathway: phenylpyruvate from prephenate
Step 1 of 1: prephenate dehydratase (EC 4.2.1.51). Genes: SAMN04488094_12318 (A0A1I1QYD8)
  prephenate + H(+) = 3-phenylpyruvate + CO2 + H2O [RHEA:21648]

Pathway: L-phenylalanine biosynthesis (amino-acid biosynthesis) in Tropicimonas isoalkanivorans.
